Phospholipid metabolism in Marinomonas balearica

Class: Lipid metabolism. Proteins placed by automatic annotation (unreviewed entries).

Member: phosphate acyltransferase (EC 2.3.1.274). Genes: plsX (DFP79_2648, A0A4R6M9L6)
  a fatty acyl-[ACP] + phosphate = an acyl phosphate + holo-[ACP] [RHEA:42292]
